Pathway: Base excision repair - Janibacter terrae
KEGG pathway jtr03410
Organism: Janibacter terrae (Prokaryotes > Bacteria > Actinomycetota > Janibacter)
Projected from a reference pathway through KEGG orthologs, so not all of it need apply to this organism.
Only part of this genome's gene assignments is listed here.
Class: Genetic Information Processing > Replication and repair

Genes
V3C34_05585: DNA-3-methyladenine glycosylase I [K01246; EC 3.2.2.20]
ligA (V3C34_07465): DNA ligase (NAD+) [K01972; EC 6.5.1.2]
polA (V3C34_11615): DNA polymerase I [K02335; EC 2.7.7.7]
V3C34_03155: DNA-formamidopyrimidine glycosylase family protein [K10563; EC 3.2.2.23, 4.2.99.18]
nth (V3C34_17020): endonuclease III [K10773; EC 3.2.2.-, 4.2.99.18]
